Photosynthesis > photophosphorylation > cytochrome b6/f complex > apocytochrome f component PetA
Ceratophyllum demersum, MapMan bin assignment (PLAZA 5.0)

Identifier: 1.1.2.1
Parent bin: Photosynthesis > photophosphorylation > cytochrome b6/f complex

Genes assigned to this bin (2):
- CDE02G0591
- CDE06G0906
